Organism: Oharaeibacter diazotrophicus. Proteins placed by automatic annotation (unreviewed entries).

Sub-pathway: UDP-N-acetyl-alpha-D-glucosamine from N-acetyl-alpha-D-glucosamine 1-phosphate
Step 1 of 1: UDP-N-acetylglucosamine diphosphorylase (EC 2.7.7.23); glucosamine-1-phosphate N-acetyltransferase (EC 2.3.1.157). Genes: glmU (EDD54_2175, A0A4R6RG63)
  N-acetyl-alpha-D-glucosamine 1-phosphate + UTP + H(+) = UDP-N-acetyl-alpha-D-glucosamine + diphosphate [RHEA:13509]
  alpha-D-glucosamine 1-phosphate + acetyl-CoA = N-acetyl-alpha-D-glucosamine 1-phosphate + CoA + H(+) [RHEA:13725]

Pathway: UDP-N-acetyl-alpha-D-glucosamine biosynthesis (nucleotide-sugar biosynthesis) in Oharaeibacter diazotrophicus.
